Organism: Arachis duranensis
Source: PlantRegMap
Method: promoter scan with the factor's binding motif, no further support

Genes with the motif in their promoter (858):
Aradu.00ZVX, Aradu.02CFW, Aradu.03KYM, Aradu.03S22, Aradu.05TUW, Aradu.06L51, Aradu.091UK, Aradu.0E2FW, Aradu.0EA4R, Aradu.0F2HD, Aradu.0F8XV, Aradu.0G2ML, Aradu.0G686, Aradu.0HA70, Aradu.0JH6H, Aradu.0LF9F, Aradu.0S6LE, Aradu.0T5YP, Aradu.0T6MF, Aradu.0V53F, Aradu.0VM7C, Aradu.0VY5S, Aradu.0X4TI, Aradu.0Z25V, Aradu.104Z2,
Aradu.10YCJ, Aradu.126QM, Aradu.132XZ, Aradu.134RU, Aradu.13BEB, Aradu.13C05, Aradu.13J3H, Aradu.15B5T, Aradu.16AT8, Aradu.16P0Z, Aradu.16YW2, Aradu.17JBY, Aradu.1D8GS, Aradu.1H4CB, Aradu.1IC89, Aradu.1J0IW, Aradu.1JL34, Aradu.1LH3L, Aradu.1LZ8T, Aradu.1Q3ZK, Aradu.1R9KX, Aradu.1T8BP, Aradu.1X84T, Aradu.1XA8Z, Aradu.1XR4F,
Aradu.1Y6VN, Aradu.1YV03, Aradu.220N3, Aradu.237HP, Aradu.27A1J, Aradu.27F17, Aradu.27GS4, Aradu.2879T, Aradu.2B3TA, Aradu.2BK8J, Aradu.2I2C0, Aradu.2J2B2, Aradu.2J762, Aradu.2LH1B, Aradu.2P39R, Aradu.2Q1S0, Aradu.2SQ9G, Aradu.2TW3V, Aradu.2X4SQ, Aradu.2XK2K, Aradu.304FM, Aradu.305W9, Aradu.3077T, Aradu.30Y6C, Aradu.341GG,
Aradu.347A2, Aradu.35GCX, Aradu.36JFK, Aradu.37MW6, Aradu.398F4, Aradu.3E1Z0, Aradu.3E1ZE, Aradu.3G0W0, Aradu.3H15Z, Aradu.3HX7T, Aradu.3J25S, Aradu.3LG5X, Aradu.3LH41, Aradu.3SW4C, Aradu.3UB0L, Aradu.3V1LI, Aradu.3XX5T, Aradu.3Y507, Aradu.404XL, Aradu.40HAZ, Aradu.40N54, Aradu.41HRG, Aradu.41VN6, Aradu.43GMM, Aradu.44A4W,
Aradu.45Q1G, Aradu.46VYY, Aradu.477E5, Aradu.47FME, Aradu.485Q2, Aradu.4985V, Aradu.49IMU, Aradu.4A8AD, Aradu.4AQ1Z, Aradu.4IV9Z, Aradu.4KH6I, Aradu.4KT3S, Aradu.4Q300, Aradu.4RA6L, Aradu.4T7IU, Aradu.4V0GE, Aradu.4V4IS, Aradu.5296S, Aradu.53IP4, Aradu.545W2, Aradu.55QDY, Aradu.576MC, Aradu.577TS, Aradu.595BH, Aradu.5B30R,
Aradu.5C75F, Aradu.5G6NQ, Aradu.5H3U4, Aradu.5L500, Aradu.5L8S5, Aradu.5LT5X, Aradu.5T28Z, Aradu.5UT0G, Aradu.5VG6J, Aradu.5Y5EN, Aradu.60DJV, Aradu.628VW, Aradu.65SQY, Aradu.66HB8, Aradu.66N80, Aradu.697QD, Aradu.69820, Aradu.6A07N, Aradu.6AU1U, Aradu.6D9LS, Aradu.6I89B, Aradu.6L6C0, Aradu.6M5ME, Aradu.6ME48, Aradu.6PD7Q,
Aradu.6QL0S, Aradu.6R624, Aradu.6S9EF, Aradu.6U6NX, Aradu.6WN2X, Aradu.6XT4Y, Aradu.6YC1F, Aradu.6Z600, Aradu.70U4X, Aradu.71X6T, Aradu.725QH, Aradu.72SHM, Aradu.72V59, Aradu.73U9A, Aradu.75JKD, Aradu.75PQX, Aradu.75PUH, Aradu.77KSP, Aradu.790V9, Aradu.7946Q, Aradu.79NM3, Aradu.7A6JJ, Aradu.7C164, Aradu.7E2JG, Aradu.7H2NF,
Aradu.7HB9B, Aradu.7HE2F, Aradu.7J1H4, Aradu.7J2XB, Aradu.7K98C, Aradu.7LW3E, Aradu.7M3LI, Aradu.7MS90, Aradu.7P5DH, Aradu.7RW48, Aradu.7SJ8W, Aradu.7SK0N, Aradu.7X3WY, Aradu.7X679, Aradu.7Y1UP, Aradu.8247R, Aradu.828Q8, Aradu.82Y0S, Aradu.832H7, Aradu.83I6G, Aradu.83UZ3, Aradu.83ZR4, Aradu.85KYS, Aradu.87MX5, Aradu.89SPH,
Aradu.8AT25, Aradu.8B9UA, Aradu.8D42Y, Aradu.8E6X3, Aradu.8FR2A, Aradu.8G9GF, Aradu.8GS2N, Aradu.8I585, Aradu.8L3X2, Aradu.8LR0G, Aradu.8LS3T, Aradu.8P8II, Aradu.8PB4Y, Aradu.8SK98, Aradu.8TC6W, Aradu.8UD68, Aradu.8XE6Q, Aradu.8XM94, Aradu.8Y5VQ, Aradu.8YR6B, Aradu.90QAV, Aradu.90S6X, Aradu.914GP, Aradu.916CV, Aradu.93RUZ,
Aradu.94A7W, Aradu.94PKC, Aradu.94SRB, Aradu.96480, Aradu.98KS9, Aradu.9AB51, Aradu.9AT7R, Aradu.9BC7H, Aradu.9BN65, Aradu.9D0UC, Aradu.9D9ZT, Aradu.9G2S5, Aradu.9G7ZS, Aradu.9H7UC, Aradu.9JQ04, Aradu.9KW9X, Aradu.9M7ZZ, Aradu.9P2SV, Aradu.9PF9H, Aradu.9U8X7, Aradu.9WH4P, Aradu.9Y73U, Aradu.9Z8WQ, Aradu.9ZG2N, Aradu.A1TRQ,
Aradu.A28JW, Aradu.A2GGT, Aradu.A3A3K, Aradu.A3ZD3, Aradu.A599R, Aradu.A6XD8, Aradu.A7DR3, Aradu.A7GM3, Aradu.A7L9N, Aradu.A7RL9, Aradu.A86G7, Aradu.A87UA, Aradu.A9H9T, Aradu.A9HE0, Aradu.A9QYT, Aradu.ADH9K, Aradu.AF9K6, Aradu.AJ269, Aradu.AMK8R, Aradu.AP3A5, Aradu.AT4F1, Aradu.AXF3F, Aradu.AY0CP, Aradu.AZ96U, Aradu.B1I4A,
Aradu.B2BA9, Aradu.B37KY, Aradu.B47XB, Aradu.B4JF5, Aradu.B5YI6, Aradu.B7RDM, Aradu.B7VAG, Aradu.B80WC, Aradu.BES66, Aradu.BI6TR, Aradu.BIW4R, Aradu.BJP29, Aradu.BL1S9, Aradu.BM9RZ, Aradu.BN0HH, Aradu.BN3DF, Aradu.BR0JN, Aradu.BW6LY, Aradu.BX447, Aradu.BZ66H, Aradu.C0PUF, Aradu.C1Q0A, Aradu.C39MI, Aradu.C4Y1K, Aradu.C5RF6,
Aradu.C6D4N, Aradu.C702B, Aradu.C7JM0, Aradu.C9UKX, Aradu.CD5BK, Aradu.CET8I, Aradu.CFW7L, Aradu.CK8F4, Aradu.CLY7T, Aradu.CM3P5, Aradu.CM4PY, Aradu.CM8HC, Aradu.CMJ3R, Aradu.CT18S, Aradu.CW86R, Aradu.CX9HG, Aradu.CZ3ID, Aradu.CZW32, Aradu.D28ER, Aradu.D2MSY, Aradu.D2YG8, Aradu.D3B6P, Aradu.D3EX9, Aradu.D3L2C, Aradu.D3YFW,
Aradu.D7A0B, Aradu.D7B0D, Aradu.D7VM0, Aradu.D7VWN, Aradu.D938J, Aradu.D9FL7, Aradu.DA6VK, Aradu.DDR40, Aradu.DG88E, Aradu.DI3D2, Aradu.DIK5R, Aradu.DJ1VR, Aradu.DLR8J, Aradu.DM4CY, Aradu.DME0M, Aradu.DS8WF, Aradu.DT0CL, Aradu.DV9QN, Aradu.DZ921, Aradu.E01TZ, Aradu.E0UF7, Aradu.E25LA, Aradu.E3UD5, Aradu.E4NC1, Aradu.E52Z4,
Aradu.E5ATX, Aradu.E5B2R, Aradu.E5CXW, Aradu.E5M5X, Aradu.E6GI1, Aradu.E6XL1, Aradu.E79J1, Aradu.E93MF, Aradu.E9QI4, Aradu.E9SQV, Aradu.E9WFI, Aradu.EAW11, Aradu.ECQ2V, Aradu.EE9QT, Aradu.EJ89F, Aradu.EP3G0, Aradu.ES359, Aradu.ETS05, Aradu.EV0S1, Aradu.EV1NV, Aradu.EWH58, Aradu.EZ75F, Aradu.F1B2T, Aradu.F1DKZ, Aradu.F1DS7,
Aradu.F1FNP, Aradu.F1HJA, Aradu.F283S, Aradu.F2QXB, Aradu.F3H3T, Aradu.F3U3G, Aradu.F50QQ, Aradu.F5W69, Aradu.F9AQV, Aradu.F9GKE, Aradu.FA8EI, Aradu.FAY1C, Aradu.FB5A8, Aradu.FEI4B, Aradu.FJ2MK, Aradu.FJD8H, Aradu.FLL0H, Aradu.FQ3N4, Aradu.FQT6J, Aradu.FR2HR, Aradu.FRW8A, Aradu.FS5DM, Aradu.FSK1B, Aradu.FUZ99, Aradu.FWV05,
Aradu.FY7IP, Aradu.G3DPS, Aradu.G3RX1, Aradu.G4DCM, Aradu.G4V4T, Aradu.G5IDI, Aradu.G5LF8, Aradu.G5UQY, Aradu.G69GK, Aradu.G6ZA5, Aradu.G9J75, Aradu.G9RDZ, Aradu.GC1Z5, Aradu.GD1IX, Aradu.GDH79, Aradu.GFA5N, Aradu.GLU13, Aradu.GM7SL, Aradu.GPT8Y, Aradu.GQN6H, Aradu.GVC6C, Aradu.GX25B, Aradu.GX5W4, Aradu.H03WX, Aradu.H34VM,
Aradu.H5DWF, Aradu.H65EF, Aradu.H7CI5, Aradu.H9GMI, Aradu.HBS6Q, Aradu.HIK92, Aradu.HRY5Q, Aradu.HS2H7, Aradu.HT8Q0, Aradu.HT97N, Aradu.HTL3B, Aradu.HU5YB, Aradu.HW3QJ, Aradu.HX6U0, Aradu.HY69I, Aradu.I05PE, Aradu.I2MSY, Aradu.I3NDS, Aradu.I4E8I, Aradu.I4YJI, Aradu.I6169, Aradu.I6K6Y, Aradu.I6VUB, Aradu.I7XQM, Aradu.IAV7T,
Aradu.IB82H, Aradu.IBY74, Aradu.IDL2G, Aradu.II5I9, Aradu.IK07D, Aradu.IME0P, Aradu.IRW96, Aradu.ITC2N, Aradu.IW9VR, Aradu.IYI0S, Aradu.IYZ9W, Aradu.IZK56, Aradu.J1G5J, Aradu.J3REE, Aradu.J3U5D, Aradu.J85DC, Aradu.JA2PJ, Aradu.JA4ZV, Aradu.JM28M, Aradu.JQ7ZL, Aradu.JR6BU, Aradu.JSN8H, Aradu.JU0M9, Aradu.JV73Y, Aradu.JYE6D,
Aradu.K00WP, Aradu.K1BVP, Aradu.K1LWM, Aradu.K1MHV, Aradu.K2UJH, Aradu.K3Z8Y, Aradu.K4APN, Aradu.K4NXS, Aradu.K6M3V, Aradu.K7LGT, Aradu.K8BR4, Aradu.KD0CV, Aradu.KD75T, Aradu.KDR78, Aradu.KI3RY, Aradu.KL2T4, Aradu.KMX7Q, Aradu.KNS4B, Aradu.KNV7E, Aradu.KPJ13, Aradu.KS17M, Aradu.KY2G7, Aradu.KYC6G, Aradu.KZ6FY, Aradu.L02C7,
Aradu.L1B9Z, Aradu.L1QNF, Aradu.L1TQM, Aradu.L3NMB, Aradu.L59VH, Aradu.L5LVS, Aradu.L5NNP, Aradu.L7R2A, Aradu.L8CA4, Aradu.L9IYH, Aradu.LAC79, Aradu.LBV0D, Aradu.LCH2B, Aradu.LD1LF, Aradu.LE9UW, Aradu.LJC5T, Aradu.LN9ZS, Aradu.LP9E6, Aradu.LQN4T, Aradu.LV11X, Aradu.LV51Z, Aradu.LV7AT, Aradu.LVQ5H, Aradu.M0247, Aradu.M1JE3,
Aradu.M1RQT, Aradu.M2I9A, Aradu.M3CK1, Aradu.M3KDI, Aradu.M40R6, Aradu.M7W99, Aradu.M89BE, Aradu.M8AVA, Aradu.M8CZU, Aradu.M8KJJ, Aradu.M9308, Aradu.MDU1L, Aradu.ME9YG, Aradu.MFA2R, Aradu.MG3NV, Aradu.MHD5A, Aradu.MI3UP, Aradu.MI6KF, Aradu.MJ2Y3, Aradu.MJ7TV, Aradu.MJ8ET, Aradu.MK1FN, Aradu.ML4Y0, Aradu.ML4YJ, Aradu.ML5PW,
Aradu.ML8EZ, Aradu.MM2LQ, Aradu.MQF7Y, Aradu.MRP2T, Aradu.MS8P1, Aradu.MVT4J, Aradu.MW11Y, Aradu.MZ5UW, Aradu.N0F3U, Aradu.N2IL4, Aradu.N47AG, Aradu.N6RAF, Aradu.N7L1J, Aradu.N7MUQ, Aradu.N87J0, Aradu.NBA8B, Aradu.NFH0D, Aradu.NI3BV, Aradu.NND2F, Aradu.NPJ8K, Aradu.NSW78, Aradu.NT3N6, Aradu.NTF29, Aradu.NYJ6A, Aradu.NZ2S3,
Aradu.P2B76, Aradu.P3K5R, Aradu.P49PE, Aradu.P5HL2, Aradu.P6639, Aradu.P7I94, Aradu.P8TUV, Aradu.P9CXP, Aradu.P9ETF, Aradu.P9H52, Aradu.PC3XG, Aradu.PCS1H, Aradu.PI8QK, Aradu.PJ78V, Aradu.PNK3K, Aradu.PP1IT, Aradu.PPK9L, Aradu.PPP83, Aradu.PQ485, Aradu.PRW75, Aradu.PU456, Aradu.PW5N4, Aradu.PWV09, Aradu.PX8EF, Aradu.Q097W,
Aradu.Q0CSK, Aradu.Q0MB8, Aradu.Q0VG9, Aradu.Q0WR7, Aradu.Q15IZ, Aradu.Q1BRD, Aradu.Q42UT, Aradu.Q454W, Aradu.Q4C71, Aradu.Q4TAZ, Aradu.Q4WJH, Aradu.Q50YX, Aradu.Q5BFV, Aradu.Q5UQV, Aradu.Q65MQ, Aradu.Q70LQ, Aradu.Q8FV3, Aradu.Q9FU4, Aradu.Q9YRA, Aradu.QF28B, Aradu.QG8F6, Aradu.QIR0Y, Aradu.QJ0HH, Aradu.QK89F, Aradu.QKC9X,
Aradu.QL7M2, Aradu.QM0R4, Aradu.QN5ZJ, Aradu.QT7U9, Aradu.QU6R4, Aradu.QVF0N, Aradu.QWP4U, Aradu.QX5DL, Aradu.QXQ1E, Aradu.R14G0, Aradu.R1BYD, Aradu.R1FTX, Aradu.R65GQ, Aradu.R6H50, Aradu.R6HZB, Aradu.R6LWH, Aradu.R7UVV, Aradu.R8ADM, Aradu.R9A82, Aradu.R9TMR, Aradu.RAR5J, Aradu.RB3TY, Aradu.RC4V1, Aradu.RG8LQ, Aradu.RIP3X,
Aradu.RMH27, Aradu.RQQ24, Aradu.RR91N, Aradu.RSI8W, Aradu.RV0E2, Aradu.RX4T3, Aradu.RZL7M, Aradu.S11BY, Aradu.S1N5F, Aradu.S1SG6, Aradu.S1X34, Aradu.S4EB7, Aradu.S4ZLR, Aradu.S821T, Aradu.S8FCR, Aradu.SBB2J, Aradu.SGK85, Aradu.SGU0V, Aradu.SI3E8, Aradu.SKW70, Aradu.SMW23, Aradu.SMZ6S, Aradu.SN8SI, Aradu.SPV18, Aradu.SRM2Y,
Aradu.SS1XD, Aradu.SSV2N, Aradu.SUS70, Aradu.SW1CB, Aradu.T1IKR, Aradu.T1YYL, Aradu.T24KC, Aradu.T2TSL, Aradu.T44LE, Aradu.T6B66, Aradu.T6HPR, Aradu.T7CCI, Aradu.T7HWZ, Aradu.T9NZ8, Aradu.T9YMT, Aradu.TBV51, Aradu.TC2V6, Aradu.TC69C, Aradu.TDR0L, Aradu.TF1N7, Aradu.TGL7C, Aradu.TH3YB, Aradu.THA4X, Aradu.TIT96, Aradu.TLG7W,
Aradu.TR88D, Aradu.TWK59, Aradu.TZ4JV, Aradu.TZ6TL, Aradu.U33B1, Aradu.U3IZ9, Aradu.U4CD7, Aradu.U4FTX, Aradu.U5CVT, Aradu.U5UM6, Aradu.U6GZH, Aradu.U6N5E, Aradu.U79FN, Aradu.U7SFR, Aradu.UA6JC, Aradu.UB2GM, Aradu.UI4QX, Aradu.UP0S8, Aradu.UQR72, Aradu.UTT3P, Aradu.UWB88, Aradu.UX2B6, Aradu.UX2LU, Aradu.UXG76, Aradu.UZT5W,
Aradu.V09JZ, Aradu.V1Y9U, Aradu.V1YHS, Aradu.V27ML, Aradu.V4ARJ, Aradu.V6FA2, Aradu.V6J08, Aradu.V7RU0, Aradu.V8MVM, Aradu.V92BV, Aradu.V9JQG, Aradu.VA3W7, Aradu.VA5QQ, Aradu.VG3CJ, Aradu.VG3TY, Aradu.VI9T3, Aradu.VK72F, Aradu.VL3IZ, Aradu.VM38K, Aradu.VMQ71, Aradu.VND9R, Aradu.VR9HJ, Aradu.VV7ST, Aradu.VW5I8, Aradu.VW9JZ,
Aradu.VWM5Q, Aradu.VX30A, Aradu.VXD1Z, Aradu.VYL3S, Aradu.W0I5A, Aradu.W0LRJ, Aradu.W0P9E, Aradu.W1CU1, Aradu.W1F3I, Aradu.W1GIR, Aradu.W263M, Aradu.W2R37, Aradu.W2S5W, Aradu.W3Q5D, Aradu.W5254, Aradu.W5WIK, Aradu.W6WUP, Aradu.W7U8K, Aradu.W88FU, Aradu.W8PQD, Aradu.W9JF8, Aradu.W9MLN, Aradu.WC1LT, Aradu.WCG6B, Aradu.WE71E,
Aradu.WF5M4, Aradu.WL7ND, Aradu.WQY6T, Aradu.WRQ70, Aradu.WT71X, Aradu.WTA1F, Aradu.WU2VQ, Aradu.WVP33, Aradu.X0BI2, Aradu.X2CP4, Aradu.X3LUW, Aradu.X5K3E, Aradu.X6LRW, Aradu.X7LLL, Aradu.X7XR2, Aradu.X8Q0I, Aradu.X8UVW, Aradu.X9ETM, Aradu.XEB03, Aradu.XJ1QF, Aradu.XM8V9, Aradu.XRH18, Aradu.XT1CA, Aradu.XU23G, Aradu.XU9T7,
Aradu.XY9F4, Aradu.Y11EH, Aradu.Y1MYD, Aradu.Y23WY, Aradu.Y3EGS, Aradu.Y3H6C, Aradu.Y4VNZ, Aradu.Y6WCA, Aradu.Y77FU, Aradu.Y7HLB, Aradu.Y8SPF, Aradu.YB0RJ, Aradu.YB7BD, Aradu.YD75M, Aradu.YDH5Z, Aradu.YE9B4, Aradu.YF20P, Aradu.YG73I, Aradu.YK91A, Aradu.YLG36, Aradu.YQJ21, Aradu.YR7KG, Aradu.YTC49, Aradu.YVH9W, Aradu.YWC0U,
Aradu.YXH0J, Aradu.YYA59, Aradu.YZQ69, Aradu.Z03WD, Aradu.Z0G82, Aradu.Z16E3, Aradu.Z194X, Aradu.Z2PSW, Aradu.Z2ZEN, Aradu.Z49Y7, Aradu.Z4PCL, Aradu.Z5PZW, Aradu.Z6CBC, Aradu.Z74A8, Aradu.Z7TG8, Aradu.Z8SSD, Aradu.Z8XIW, Aradu.ZAH3P, Aradu.ZC0SW, Aradu.ZE3IA, Aradu.ZG5KA, Aradu.ZL9WR, Aradu.ZM6PA, Aradu.ZMN8D, Aradu.ZQI74,
Aradu.ZR7GL, Aradu.ZS8M3, Aradu.ZSF73, Aradu.ZTT42, Aradu.ZU0H3, Aradu.ZU8X6, Aradu.ZX64D, Aradu.ZYH0W

Regulon: Aradu.898PR targets
